Glycine, serine and threonine metabolism in unclassified Bacteroides (metagenomic species pangenome msp_0219)
Subsystem of Gut microbiome atlas model msp_0219, a genome-scale metabolic model of unclassified Bacteroides (metagenomic species pangenome msp_0219). It holds 26 reactions.
The model file names no subsystems; reactions are grouped by the subsystem or pathway that their identifiers have in BiGG, VMH, KEGG or MetaCyc, so a group may be only a fragment of its pathway.

reaction | equation | compartment | EC | gene rule | PMID
rxn00274: Succinyl-CoA:glycine C-succinyl-transferase(decarboxylating) | CoA + L-2-Amino-acetoacetate → Acetyl-CoA + Glycine | cytosol | 2.3.1.29, 2.3.1.37 | - | -
rxn00275: Glycine:2-oxoglutarate aminotransferase | 2-Oxoglutarate + Glycine ⇌ L-Glutamate + Glyoxalate | cytosol | 2.6.1.4 | - | -
rxn02914: 3-Phosphoserine:2-oxoglutarate aminotransferase | 2-Oxoglutarate + phosphoserine ⇌ L-Glutamate + 3-Phosphonooxypyruvate | cytosol | 2.6.1.52 | - | -
rxn04786: L-2,4-diaminobutyrate:2-oxoglutarate 4-aminotransferase | L-Glutamate + L-Aspartate4-semialdehyde ⇌ 2-Oxoglutarate + L-2,4-Diaminobutyrate | cytosol | 2.6.1.76 | - | -
rxn07465: L-2,4-diaminobutanoate carboxy-lyase | H+ + L-2,4-Diaminobutyrate → CO2 + 1,3-Propanediamine | cytosol | 4.1.1.86 | - | -
rxn01101: 3-Phospho-D-glycerate:NAD+ 2-oxidoreductase | NADH + H+ + 3-Phosphonooxypyruvate → NAD + 3-Phosphoglycerate | cytosol | 1.1.1.95 | - | -
rxn00424: L-Serine:glyoxylate aminotransferase | Glyoxalate + L-Serine ⇌ Glycine + Hydroxypyruvate | cytosol | 2.6.1.45 | - | -
rxn00541: L-Threonine acetaldehyde-lyase | Glycine + Acetaldehyde → L-Threonine | cytosol | 4.1.2.5 | - | -
rxn00692: 5,10-Methylenetetrahydrofolate:glycine hydroxymethyltransferase | H2O + Glycine + 5-10-Methylenetetrahydrofolate ⇌ L-Serine + Tetrahydrofolate | cytosol | 2.1.2.1 | - | -
rxn00165: L-serine ammonia-lyase | L-Serine → NH3 + Pyruvate | cytosol | 4.2.1.13, 4.3.1.15, 4.3.1.17, 4.3.1.19 | - | -
rxn00422: L-Serine:pyruvate aminotransferase | Pyruvate + L-Serine ⇌ L-Alanine + Hydroxypyruvate | cytosol | 2.6.1.51 | - | -
rxn01964: L-Serine hydro-lyase (adding indoleglycerol-phosphate) | L-Serine + Indoleglycerol phosphate → H2O + L-Tryptophan + Glyceraldehyde3-phosphate | cytosol | 4.2.1.20 | - | -
rxn06044: CDPdiacylglycerol:L-serine 3-O-phosphatidyltransferase | L-Serine + CDP-diacylglycerol → CMP + H+ + ps_BS | cytosol | 2.7.8.8 | - | -
rxn06600: S-aminomethyldihydrolipoylprotein:(6S)-tetrahydrofolate | Tetrahydrofolate + S-Aminomethyldihydrolipoylprotein ⇌ NH3 + 5-10-Methylenetetrahydrofolate + Dihydrolipolprotein | cytosol | 2.1.2.10 | - | -
rxn06493: dihydrolipoylprotein:NAD+ oxidoreductase | NAD + Dihydrolipolprotein ⇌ NADH + H+ + Lipoylprotein | cytosol | 1.8.1.4 | - | -
rxn06377: glycine:lipoylprotein oxidoreductase (decarboxylating and | Glycine + H+ + Lipoylprotein → CO2 + S-Aminomethyldihydrolipoylprotein | cytosol | 1.4.4.2 | - | -
rxn00337: ATP:L-aspartate 4-phosphotransferase | ATP + L-Aspartate + H+ ⇌ ADP + 4-Phospho-L-aspartate | cytosol | 2.7.2.4 | - | -
rxn01643: L-Aspartate-4-semialdehyde:NADP+ oxidoreductase (phosphorylating) | NADP + Phosphate + L-Aspartate4-semialdehyde ⇌ NADPH + 4-Phospho-L-aspartate | cytosol | 1.2.1.11 | - | -
rxn00420: L-O-Phosphoserine phosphohydrolase | H2O + phosphoserine → Phosphate + L-Serine + H+ | cytosol | 3.1.3.3 | - | -
rxn00433: Sarcosine:oxygen oxidoreductase (demethylating) | H2O + O2 + Sarcosine → H2O2 + Glycine + Formaldehyde | cytosol | 1.5.3.1 | - | -
rxn01068: L-Threonine:NAD+ oxidoreductase | NADH + H+ + L-2-Amino-acetoacetate → NAD + L-Threonine | cytosol | 1.1.1.103 | - | -
rxn01301: L-Homoserine:NAD+ oxidoreductase | NADH + H+ + L-Aspartate4-semialdehyde → NAD + L-Homoserine | cytosol | 1.1.1.3 | - | -
rxn01300: ATP:L-homoserine O-phosphotransferase | ATP + L-Homoserine → ADP + O-Phospho-L-homoserine | cytosol | 2.7.1.39 | - | -
rxn01069: O-Phospho-L-homoserine phospho-lyase (adding water) | H2O + O-Phospho-L-homoserine → Phosphate + H+ + L-Threonine | cytosol | 4.2.3.1, 4.2.99.2 | - | -
rxn01302: L-Homoserine:NADP+ oxidoreductase | NADPH + H+ + L-Aspartate4-semialdehyde → NADP + L-Homoserine | cytosol | 1.1.1.3 | - | -
rxn04142: L-Allothreonine acetaldehyde-lyase | L-Allothreonine → Glycine + Acetaldehyde | cytosol | 4.1.2.5 | - | -